Mycobactin biosynthesis in Mycobacterium marinum M

Class: Siderophore biosynthesis. Proteins placed by automatic annotation (unreviewed entries).

Other members. Genes: MMAR_2766 (B2HD71), MMAR_1250 (B2HDZ2), MMAR_3097 (B2HFW8), MMAR_3176 (B2HGQ3), MMAR_1587 (B2HHA7), MMAR_3268 (B2HHJ7), MMAR_3270 (B2HHJ8), MMAR_3271 (B2HHJ9), MMAR_0099 (B2HJA1), MMAR_3633 (B2HL73), MMAR_0368 (B2HLT6), mbtB (MMAR_3689, B2HM85), mbtF (MMAR_3690, B2HM86), mbtE (MMAR_3691, B2HM87), MMAR_3692 (B2HM88), MMAR_3779 (B2HMH4), MMAR_0851 (B2HRJ7), MMAR_2518 (B2HRT9)
